Cholesterol biosynthesis I

Organism: Lupinus angustifolius
Source: Plant Reactome R-LAN-1119559; GO: obsolete cholesterol biosynthetic process via lathosterol (GO:0033490)

Inferred computationally, by protein orthology, from the curated rice pathway; names of forms and residue numbers follow that pathway's proteins.

Parent pathway: Fatty acid and lipid metabolism

Steps, following the curated links (steps without a link are placed after those that make their inputs):

(1) 4,4-dimethyl-5alpha-cholesta-8,24-dien-3-beta-ol+NAD(P)H+O2->4alpha-hydroxymethyl-4beta-methyl-5alpha-cholesta-8,24-dien-3beta-ol+NAD(P)++H2O
Equation: 4,4-dimethyl-5alpha-cholesta-8,24-dien-3-beta-ol + NAD(P)H + O2 → 4alpha-hydroxymethyl-4beta-methyl-5alpha-cholesta-8,24-dien-3beta-ol + NAD(P)+ + H2O
Compartment: cytosol
Where:
  NAD(P)H = any of NADH, NADPH
  NAD(P)+ = any of NAD+, NADP+
Followed by: step 2

(2) 4alpha-hydroxymethyl-4beta-methyl-5alpha-cholesta-8,24-dien-3beta-ol+NAD(P)H+O2->4alpha-formyl-4beta-methyl-5alpha-cholesta-8,24-dien-3beta-ol+NAD(P)++H2O
Equation: 4alpha-hydroxymethyl-4beta-methyl-5alpha-cholesta-8,24-dien-3beta-ol + O2 + NAD(P)H → 4alpha-formyl-4beta-methyl-5alpha-cholesta-8,24-dien-3beta-ol + NAD(P)+ + 2 H2O
Compartment: cytosol
Followed by: step 3

(3) 4alpha-formyl-4beta-methyl-5alpha-cholesta-8,24-dien-3beta-ol+NAD(P)H+O2->4alpha-carboxy-4beta-methyl-5alpha-cholesta-8,24-dien-3beta-ol+NAD(P)++H2O
Equation: 4alpha-formyl-4beta-methyl-5alpha-cholesta-8,24-dien-3beta-ol + NAD(P)H + O2 → 4alpha-carboxy-4beta-methyl-5alpha-cholesta-8,24-dien-3beta-ol + NAD(P)+ + H2O
Compartment: cytosol
Enzyme or catalyst: Homologues of fatty acid hydroxylase (LOC_OS11G48020.1), C-4 methylsterol oxidase activity (EC 1.14.18.9)
Where:
  Homologues of fatty acid hydroxylase (LOC_OS11G48020.1) = any of LOC109332428, LOC109330605, LOC109331516

(4) 4-alpha-methyl zymosterol+NAD(P)H+O2->4alpha-hydroxymethyl-5alpha-cholesta-8,24-dien-3beta-ol+NAD(P)++H2O
Equation: 4-alpha-methyl zymosterol + NAD(P)H + O2 → 4alpha-hydroxymethyl-5alpha-cholesta-8,24-dien-3beta-ol + NAD(P)+ + H2O
Compartment: cytosol
Followed by: step 5

(5) 4alpha-hydroxymethyl-5alpha-cholesta-8,24-dien-3beta-ol+NAD(P)H+O2->4alpha-formyl-5alpha-cholesta-8,24-dien-3beta-ol+NAD(P)++H2O
Equation: 4alpha-hydroxymethyl-5alpha-cholesta-8,24-dien-3beta-ol + NAD(P)H + O2 → 4alpha-formyl-5alpha-cholesta-8,24-dien-3beta-ol + NAD(P)+ + 2 H2O
Compartment: cytosol
Followed by: step 6

(6) 4alpha-formyl-5alpha-cholesta-8,24-dien-3beta-ol+NAD(P)H+O2->4alpha-carboxy-5alpha-cholesta-8,24-dien-3beta-ol+NAD(P)++H2O
Equation: 4alpha-formyl-5alpha-cholesta-8,24-dien-3beta-ol + NAD(P)H + O2 → 4alpha-carboxy-5alpha-cholesta-8,24-dien-3beta-ol + NAD(P)+ + H2O
Compartment: cytosol

(7) Farnesyl-diphosphate farnesyltransferase
Equation: FAPP → PPi + PSQPP
Compartment: cytosol
Enzyme or catalyst: Homologues of squalene synthetase (LOC_OS07G10130.1), obsolete farnesyl-diphosphate farnesyltransferase activity (EC 2.5.1.21)
Where:
  FAPP = 2-trans,6-trans-farnesyl diphosphate(3-)
  PSQPP = presqualene diphosphate
  Homologues of squalene synthetase (LOC_OS07G10130.1) = any of LOC109325850, LOC109344046
Followed by: step 8

(8) presqualene diphosphate+NAD(P)H->squalene+NAD(P)++diphosphate
Equation: PSQPP + NAD(P)H → SQNE + NAD(P)+ + PPi
Compartment: cytosol
Enzyme or catalyst: Homologues of squalene synthetase (LOC_OS07G10130.1), obsolete farnesyl-diphosphate farnesyltransferase activity (EC 2.5.1.21)
Where:
  SQNE = squalene

(9) zymosterol->5alpha-cholesta-7,24-dien-3beta-ol
Equation: ZSOL → 5alpha-cholesta-7,24-dien-3beta-ol
Compartment: cytosol
Enzyme or catalyst: LOC109358908, cholestenol delta-isomerase activity (EC 5.3.3.5)
Where:
  ZSOL = zymosterol

Participating genes (6): LOC109325850, LOC109330605, LOC109331516, LOC109332428, LOC109344046, LOC109358908